Gluconeogenesis in Gossypium klotzschianum

Class: Carbohydrate biosynthesis. Proteins placed by automatic annotation (unreviewed entries).

Member: phosphoenolpyruvate carboxykinase (ATP) (EC 4.1.1.49). Genes: Goklo_020892 (A0A7J8UTC6)
  oxaloacetate + ATP = phosphoenolpyruvate + ADP + CO2 [RHEA:18617]
